Organism: Apiotrichum porosum. Proteins placed by automatic annotation (unreviewed entries).

Member: glycogen(starch) synthase (EC 2.4.1.11). Genes: GSY1 (EHS24_004965, A0A427Y6K7)
  [(1->4)-alpha-D-glucosyl](n) + UDP-alpha-D-glucose = [(1->4)-alpha-D-glucosyl](n+1) + UDP + H(+) [RHEA:18549]
Other members. Genes: GLC3 (EHS24_005162, A0A427Y743)

Pathway: glycogen biosynthesis (glycan biosynthesis) in Apiotrichum porosum.
